PlantSEED subsystem: Purine de novo biosynthesis

Organism: Capsella rubella. PlantSEED functional roles with their genes and reactions; genes were assigned by protein similarity to curated Arabidopsis enzymes.

Adenylate kinase (EC 2.7.4.3)
  genes: Carubv10026785m, Carubv10023788m, Carubv10026998m, Carubv10027003m
  ATP + AMP <=> 2 ADP
Nucleoside diphosphate kinase (EC 2.7.4.6)
  genes: Carubv10002112m, Carubv10019138m, Carubv10027041m, Carubv10005628m, Carubv10001740m, Carubv10005598m
  ATP + dCDP <=> ADP + dCTP
  ATP + dTDP <=> ADP + TTP
  ATP + GDP <=> ADP + GTP
  ATP + dUDP <=> ADP + dUTP
  ATP + CDP <=> ADP + CTP
  ATP + UDP <=> ADP + UTP
  ATP + dADP <=> ADP + dATP
  ATP + dGDP <=> ADP + dGTP
Adenylosuccinate synthetase (EC 6.3.4.4)
  genes: Carubv10017040m
  GTP + L-Aspartate + IMP <=> Phosphate + GDP + 2 H+ + Adenylosuccinate
Adenylosuccinate lyase (EC 4.3.2.2)
  genes: Carubv10004589m
  SAICAR <=> Fumarate + AICAR
  Adenylosuccinate <=> AMP + Fumarate
Phosphoribosylaminoimidazolecarboxamide formyltransferase (EC 2.1.2.3)
  genes: Carubv10025200m
  10-Formyltetrahydrofolate + AICAR <=> Tetrahydrofolate + FAICAR
Phosphoribosylglycinamide formyltransferase (EC 2.1.2.2)
  genes: Carubv10010847m
  10-Formyltetrahydrofolate + GAR <=> H+ + Tetrahydrofolate + N-Formyl-GAR
Phosphoribosylformylglycinamidine synthase, glutamine amidotransferase subunit (EC 6.3.5.3)
  genes: Carubv10019663m
  H2O + ATP + L-Glutamine + N-Formyl-GAR => ADP + Phosphate + L-Glutamate + H+ + 5'-Phosphoribosylformylglycinamidine
Phosphoribosylformylglycinamidine synthase, synthetase subunit (EC 6.3.5.3)
  genes: Carubv10019663m
  H2O + ATP + L-Glutamine + N-Formyl-GAR => ADP + Phosphate + L-Glutamate + H+ + 5'-Phosphoribosylformylglycinamidine
Ribose-phosphate pyrophosphokinase (EC 2.7.6.1)
  genes: Carubv10009207m, Carubv10023577m, Carubv10009342m, Carubv10023348m
  ATP + ribose-5-phosphate <=> AMP + H+ + PRPP
Amidophosphoribosyltransferase (EC 2.4.2.14)
  genes: Carubv10007662m, Carubv10015505m, Carubv10004483m
  H2O + L-Glutamine + PRPP => PPi + L-Glutamate + 5-Phosphoribosylamine
Phosphoribosylamine--glycine ligase (EC 6.3.4.13)
  genes: Carubv10008837m
  ATP + Glycine + 5-Phosphoribosylamine <=> ADP + Phosphate + H+ + GAR
Ribonucleotide reductase of class Ia (aerobic), alpha subunit (EC 1.17.4.1)
  genes: Carubv10004149m, Carubv10022655m
  H2O + dUTP + Ox-Thioredoxin <=> UTP + Red-Thioredoxin
  H2O + dCTP + Ox-Thioredoxin <=> CTP + Red-Thioredoxin
  H2O + dADP + Ox-Thioredoxin <=> ADP + Red-Thioredoxin
  H2O + dGDP + Ox-Thioredoxin <=> GDP + Red-Thioredoxin
  H2O + dCDP + Ox-Thioredoxin <=> CDP + Red-Thioredoxin
  H2O + dGTP + Ox-Thioredoxin <=> GTP + Red-Thioredoxin
  H2O + dUDP + Ox-Thioredoxin <=> UDP + Red-Thioredoxin
  H2O + dATP + Ox-Thioredoxin <=> ATP + Red-Thioredoxin
Ribonucleotide reductase of class Ia (aerobic), beta subunit (EC 1.17.4.1)
  genes: Carubv10013872m, Carubv10019136m
  H2O + dUTP + Ox-Thioredoxin <=> UTP + Red-Thioredoxin
  H2O + dCTP + Ox-Thioredoxin <=> CTP + Red-Thioredoxin
  H2O + dADP + Ox-Thioredoxin <=> ADP + Red-Thioredoxin
  H2O + dGDP + Ox-Thioredoxin <=> GDP + Red-Thioredoxin
  H2O + dCDP + Ox-Thioredoxin <=> CDP + Red-Thioredoxin
  H2O + dGTP + Ox-Thioredoxin <=> GTP + Red-Thioredoxin
  H2O + dUDP + Ox-Thioredoxin <=> UDP + Red-Thioredoxin
  H2O + dATP + Ox-Thioredoxin <=> ATP + Red-Thioredoxin
Phosphoribosylaminoimidazole carboxylase ATPase subunit (EC 4.1.1.21)
  genes: Carubv10022807m
  H+ + 5'-Phosphoribosyl-4-carboxy-5-aminoimidazole <=> CO2 + AIR
Phosphoribosylaminoimidazole carboxylase catalytic subunit (EC 4.1.1.21)
  genes: Carubv10022807m
  H+ + 5'-Phosphoribosyl-4-carboxy-5-aminoimidazole <=> CO2 + AIR
Phosphoribosylformylglycinamidine cyclo-ligase (EC 6.3.3.1)
  genes: Carubv10019201m
  ADP + Phosphate + H+ + AIR => ATP + 5'-Phosphoribosylformylglycinamidine
Phosphoribosylaminoimidazole-succinocarboxamide synthase (EC 6.3.2.6)
  genes: Carubv10003942m, Carubv10003945m, Carubv10003944m, Carubv10015268m, Carubv10003943m, Carubv10015392m, Carubv10003936m, Carubv10000008m, Carubv10003935m, Carubv10015092m
  ATP + L-Aspartate + 5'-Phosphoribosyl-4-carboxy-5-aminoimidazole => ADP + Phosphate + 2 H+ + SAICAR
Guanylate kinase (EC 2.7.4.8)
  genes: Carubv10017419m, Carubv10023284m
  ATP + GMP <=> ADP + GDP
IMP cyclohydrolase (EC 3.5.4.10)
  genes: Carubv10025200m
  H2O + IMP => FAICAR
Inosine-5'-monophosphate dehydrogenase (EC 1.1.1.205)
  genes: Carubv10020175m, Carubv10008910m
  H2O + NAD + IMP <=> NADH + H+ + XMP
GMP synthase [glutamine-hydrolyzing] (EC 6.3.5.2)
  genes: Carubv10020123m
  H2O + ATP + L-Glutamine + XMP => PPi + AMP + L-Glutamate + 2 H+ + GMP

Class: Energy; Nucleic acids

MetaCyc pathways covered: 5-aminoimidazole ribonucleotide biosynthesis I; inosine-5'-phosphate biosynthesis II; superpathway of adenosine nucleotides de novo biosynthesis II